Pathway: Pentose and glucuronate interconversions - Paenalcaligenes hominis
KEGG pathway phn00040
Organism: Paenalcaligenes hominis (Prokaryotes > Bacteria > Betaproteobacteria > Paenalcaligenes)
Derived from the reference map by orthology, which does not show that the pathway is active here.
Class: Metabolism > Carbohydrate metabolism

Reactions
- UDP-glucose <=> UDP-glucuronate. UDP-glucose + H2O + 2 NAD+ <=> UDP-glucuronate + 2 NADH + 2 H+ (R00286, EC 1.1.1.22). Catalysed by UDPglucose 6-dehydrogenase: PAEH1_03695.
- Xylitol <=> D-Xylulose. Xylitol + NAD+ <=> D-Xylulose + NADH + H+ (R01896, EC 1.1.1.14). Catalysed by L-iditol 2-dehydrogenase: PAEH1_08970.
- D-Glucose 1-phosphate => UDP-glucose. UTP + D-Glucose 1-phosphate <=> Diphosphate + UDP-glucose (R00289, EC 2.7.7.9). Catalysed by UTP--glucose-1-phosphate uridylyltransferase: PAEH1_03590.
- 2,5-Dioxopentanoate => 2-Oxoglutarate. 2,5-Dioxopentanoate + NAD+ + H2O <=> 2-Oxoglutarate + NADH + H+ (R11768, EC 1.2.1.-). Catalysed by alpha-ketoglutaric semialdehyde dehydrogenase: PAEH1_08395, PAEH1_09240.
- D-Ribulose 5-phosphate <=> D-Xylulose 5-phosphate (R01529, EC 5.1.3.1). Catalysed by ribulose-phosphate 3-epimerase: PAEH1_09515.
